AGORA2 Lactobacillus fermentum 28 3 CHN: Exchange/demand reaction
Organism: Lactobacillus fermentum 28 3 CHN
157 reactions and 119 genes.
Reactions are grouped by the subsystem they have in other AGORA2 strains.

1. Demand for ATP, Cytosolic
   ATP + H2O -> ADP + H+ + phosphate  (cytoplasm)

2. DNA replication
   -> DNA replication  (cytoplasm)
   Genes: HMPREF0513_RS06200 and HMPREF0513_RS04085 and HMPREF0513_RS02770 and HMPREF0513_RS00745 and unknown gene and (HMPREF0513_RS02790 or WP_003685625.1) and unknown gene and HMPREF0513_RS00595 and (WP_035423519.1 or HMPREF0513_RS00615) and HMPREF0513_RS02765 and HMPREF0513_RS06230 and HMPREF0513_RS00590 and (WP_004563362.1 or ssb [WP_003682304.1] or HMPREF0513_RS02800) and HMPREF0513_RS08485 and HMPREF0513_RS07710 and HMPREF0513_RS08015 and (HMPREF0513_RS00750 or FA028_RS06790 [WP_003683203.1]) and (WP_003684978.1 or HMPREF0513_RS00885 or WP_003685929.1) and HMPREF0513_RS00700 and HMPREF0513_RS08090 and HMPREF0513_RS00775 and (gyrB [WP_003682301.1] or HMPREF0513_RS02785) and HMPREF0513_RS04090

3. Protein biosynthesis
   -> Protein biosynthesis  (cytoplasm)
   Genes: HMPREF0513_RS02805 and (HMPREF0513_RS08020 or fmt [WP_003683834.1]) and HMPREF0513_RS07835 and (HMPREF0513_RS03960 or HMPREF0513_RS05165) and HMPREF0513_RS02815 and HMPREF0513_RS03905 and unknown gene and HMPREF0513_RS03915 and HMPREF0513_RS03970 and HMPREF0513_RS03975 and HMPREF0513_RS07940 and HMPREF0513_RS03945 and unknown gene and HMPREF0513_RS09080 and HMPREF0513_RS03125 and HMPREF0513_RS07720 and HMPREF0513_RS08880 and HMPREF0513_RS03930 and HMPREF0513_RS03895 and HMPREF0513_RS00940 and HMPREF0513_RS07070 and HMPREF0513_RS01630 and HMPREF0513_RS07830 and HMPREF0513_RS04025 and HMPREF0513_RS07605 and HMPREF0513_RS06285 and HMPREF0513_RS03910 and HMPREF0513_RS04010 and HMPREF0513_RS00930 and HMPREF0513_RS08340 and HMPREF0513_RS08495 and HMPREF0513_RS06290 and HMPREF0513_RS04100 and HMPREF0513_RS03965 and HMPREF0513_RS03920 and HMPREF0513_RS06345 and HMPREF0513_RS04050 and HMPREF0513_RS03940 and HMPREF0513_RS00945 and HMPREF0513_RS03935 and HMPREF0513_RS04105 and HMPREF0513_RS03950 and HMPREF0513_RS00890 and HMPREF0513_RS03900 and HMPREF0513_RS07495 and HMPREF0513_RS03130 and HMPREF0513_RS02690 and HMPREF0513_RS03955 and HMPREF0513_RS04055 and HMPREF0513_RS05530 and HMPREF0513_RS06300 and HMPREF0513_RS07860 and unknown gene and (HMPREF0513_RS09055 or WP_003686489.1) and HMPREF0513_RS04015 and HMPREF0513_RS06335 and HMPREF0513_RS07190 and HMPREF0513_RS03980 and HMPREF0513_RS04110 and HMPREF0513_RS08970 and HMPREF0513_RS03985 and HMPREF0513_RS05425 and HMPREF0513_RS00895 and HMPREF0513_RS03890 and HMPREF0513_RS07010 and HMPREF0513_RS02795 and HMPREF0513_RS03925 and HMPREF0513_RS05555 and HMPREF0513_RS08490 and unknown gene and HMPREF0513_RS07930 and HMPREF0513_RS03990 and HMPREF0513_RS03875 and HMPREF0513_RS03880 and HMPREF0513_RS07725 and HMPREF0513_RS08055 and HMPREF0513_RS03105

4. RNA transcription
   -> RNA transcription  (cytoplasm)
   Genes: (HMPREF0513_RS00880 or rpoD [WP_003681711.1]) and HMPREF0513_RS00685 and HMPREF0513_RS04020 and (HMPREF0513_RS08085 or FA028_RS00175 [WP_004562739.1]) and HMPREF0513_RS03850 and HMPREF0513_RS02845 and HMPREF0513_RS03855 and HMPREF0513_RS02850 and (HMPREF0513_RS02755 or rnpA [WP_003682289.1]) and unknown genes and HMPREF0513_RS01550 and HMPREF0513_RS05540

Boundary reactions, cytoplasm, leaves the system: 4-Hydroxy-benzyl alcohol; 5-deoxyribose; glycolaldehyde; Sodium; teichuronic acid (GlcA + GalNac, 45 repeating unit).

Boundary reactions, cytoplasm, both ways: 4,5-dihydroxy-2,3-pentanedione; Produced biomass; Peptidoglycan polymer (n-1 subunits); Reduced glutathione.

Boundary reactions, extracellular, both ways: 4-Aminobenzoate; 4-Amino-5-hydroxymethyl-2-methylpyrimidine; 4-hydroxybenzoate; 5-Fluorouracil; 5-Methyltetrahydrofolate; 7-Aminoclonazepam; chenodeoxycholate; Acetate; Acetaldehyde; N-acetyl-D-glucosamine; Adenine; Adenosylcobalamin; 2-Oxoglutarate; D-alanine; L-alanine; 7-Amino Nitrozepam; L-arabinose; Arabinotriose; Arbutin; L-arginine; arsenite; arsenate; L-aspartate; Biotin; benzoate; Benzamide; calcium(2+); Cob(I)alamin; Cob(II)alamin; Cadmium; cellobiose; Chloramphenicol; Cholate; chorismate; Citrate; Chloride; Carbon dioxide; Co2+; Cu2+; L-cysteine; Clonazepam; deoxycholic acid; Dextrin; glycochenodeoxycholate; Diacetyl; 2-deoxy-D-ribose; Ethanol; 5-Fluorocytosine; Fe2+; Fe3+; Folate; D-Fructose; D-Galactose; galactitol; D-Glucosamine; glycocholate; D-glucose; D-gluconate; L-glutamine; L-glutamate; Glycine; glycine betaine; Glycerol 3-phosphate; Oxidized glutathione; Guanine; proton; Water; Hydrogen sulfide; Hg2+; L-histidine; Hypoxanthine; L-isoleucine; potassium; D-lactate; L-lactate; Lactulose; L-leucine; L-lysine; L-malate; Maltose; D-Mannose; mannotriose (beta-1,4); Melibiose; D-Methionine; L-methionine; L-methionine-R-sulfoxide; L-Methionine Sulfoxide; magnesium; Mn2+; D-Mannitol; Menaquinone 7; Menaquinone 8; Nitrous oxide; Sodium; Nicotinate; Nicotinamide; Nitrosochloramphenicol; Ammonium; NMN; Nitric oxide; Nitrite; Nitrate; Nitrazepam, Benzalin, Neozepam; O2; Ornithine; Lead; L-phenylalanine; Protoheme; hydrogenphosphate; (R)-Pantothenate; L-proline; Pyridoxamine; Pyridoxal; Pyridoxine; Ubiquinone-8; Raffinose; D-ribose; Riboflavin; Salicin; D-glucitol; D-serine; L-serine; sulfate; Spermidine; Stachyose; Succinate; Sucrose; D-tagatose; Taurine; taurocholate; taurochenodeoxycholate; Taurodeoxycholic acid; 5,6,7,8-Tetrahydrofolate; Thiamin; Thymidine; Trehalose; L-tryptophan; thiosulfate(2-); L-tyrosine; uracil; L-valine; Xanthine; aldehydo-D-xylose; Zinc.

Genes: HMPREF0513_RS06200, HMPREF0513_RS04085, HMPREF0513_RS02770, HMPREF0513_RS00745, HMPREF0513_RS02790, WP_003685625.1, HMPREF0513_RS00595, WP_035423519.1, HMPREF0513_RS00615, HMPREF0513_RS02765, HMPREF0513_RS06230, HMPREF0513_RS00590, WP_004563362.1, ssb, HMPREF0513_RS02800, HMPREF0513_RS08485, HMPREF0513_RS07710, HMPREF0513_RS08015, HMPREF0513_RS00750, FA028_RS06790, WP_003684978.1, HMPREF0513_RS00885, WP_003685929.1, HMPREF0513_RS00700, HMPREF0513_RS08090, HMPREF0513_RS00775, gyrB, HMPREF0513_RS02785, HMPREF0513_RS04090, HMPREF0513_RS02805, HMPREF0513_RS08020, fmt, HMPREF0513_RS07835, HMPREF0513_RS03960, HMPREF0513_RS05165, HMPREF0513_RS02815, HMPREF0513_RS03905, HMPREF0513_RS03915, HMPREF0513_RS03970, HMPREF0513_RS03975, HMPREF0513_RS07940, HMPREF0513_RS03945, HMPREF0513_RS09080, HMPREF0513_RS03125, HMPREF0513_RS07720, HMPREF0513_RS08880, HMPREF0513_RS03930, HMPREF0513_RS03895, HMPREF0513_RS00940, HMPREF0513_RS07070, HMPREF0513_RS01630, HMPREF0513_RS07830, HMPREF0513_RS04025, HMPREF0513_RS07605, HMPREF0513_RS06285, HMPREF0513_RS03910, HMPREF0513_RS04010, HMPREF0513_RS00930, HMPREF0513_RS08340, HMPREF0513_RS08495, HMPREF0513_RS06290, HMPREF0513_RS04100, HMPREF0513_RS03965, HMPREF0513_RS03920, HMPREF0513_RS06345, HMPREF0513_RS04050, HMPREF0513_RS03940, HMPREF0513_RS00945, HMPREF0513_RS03935, HMPREF0513_RS04105, HMPREF0513_RS03950, HMPREF0513_RS00890, HMPREF0513_RS03900, HMPREF0513_RS07495, HMPREF0513_RS03130, HMPREF0513_RS02690, HMPREF0513_RS03955, HMPREF0513_RS04055, HMPREF0513_RS05530, HMPREF0513_RS06300, HMPREF0513_RS07860, HMPREF0513_RS09055, WP_003686489.1, HMPREF0513_RS04015, HMPREF0513_RS06335, HMPREF0513_RS07190, HMPREF0513_RS03980, HMPREF0513_RS04110, HMPREF0513_RS08970, HMPREF0513_RS03985, HMPREF0513_RS05425, HMPREF0513_RS00895, HMPREF0513_RS03890, HMPREF0513_RS07010, HMPREF0513_RS02795, HMPREF0513_RS03925, HMPREF0513_RS05555, HMPREF0513_RS08490, HMPREF0513_RS07930, HMPREF0513_RS03990, HMPREF0513_RS03875, HMPREF0513_RS03880, HMPREF0513_RS07725, HMPREF0513_RS08055, HMPREF0513_RS03105, HMPREF0513_RS00880, rpoD, HMPREF0513_RS00685, HMPREF0513_RS04020, HMPREF0513_RS08085, FA028_RS00175, HMPREF0513_RS03850, HMPREF0513_RS02845, HMPREF0513_RS03855, HMPREF0513_RS02850, HMPREF0513_RS02755, rnpA, HMPREF0513_RS01550, HMPREF0513_RS05540